Organism: Eragrostis curvula
Source: MapMan bin assignment (PLAZA 5.0)

Genes assigned to this bin (1):
- EJB05_03934

MapMan bin: Photosynthesis > photophosphorylation > photosystem I > PS-I complex > component PsaD
Identifier: 1.1.4.2.4
Parent bin: Photosynthesis > photophosphorylation > photosystem I > PS-I complex
